A KEGG organism pathway
Organism: Qipengyuania xiapuensis (Prokaryotes > Bacteria > Alphaproteobacteria > Qipengyuania)
Projected from a reference pathway through KEGG orthologs, so not all of it need apply to this organism.
Only part of this genome's gene assignments is listed here.

Reactions:
- D-Glucose 1-phosphate => dTDP-glucose. dTTP + D-Glucose 1-phosphate <=> Diphosphate + dTDP-glucose (R02328, EC 2.7.7.24). Catalysed by glucose-1-phosphate thymidylyltransferase: rfbA (K3162_02205).
- dTDP-glucose => dTDP-4-oxo-6-deoxy-D-glucose. dTDP-glucose <=> dTDP-4-oxo-6-deoxy-D-glucose + H2O (R06513, EC 4.2.1.46). Catalysed by dTDP-glucose 4,6-dehydratase: rfbB (K3162_02215).

The pathway described above: Acarbose and validamycin biosynthesis - Qipengyuania xiapuensis
KEGG pathway qxi00525
Class: Metabolism > Biosynthesis of other secondary metabolites
